7,8-dihydroneopterin triphosphate biosynthesis in Limosa lapponica baueri

Class: Cofactor biosynthesis. Proteins placed by automatic annotation (unreviewed entries).

Sub-pathway: 7,8-dihydroneopterin triphosphate from GTP
Step 1 of 1: GTP cyclohydrolase I (EC 3.5.4.16). Genes: llap_18992 (A0A2I0TA87)
  GTP + H2O = 7,8-dihydroneopterin 3'-triphosphate + formate + H(+) [RHEA:17473]
